Organism: Thermodesulfatator indicus DSM 15286, genome GCF_000217795.1 (Thermodesulfobacteriota); 8 of 14 orthologous groups of one pathway present.

- GlnS, Glutamyl-tRNA synthetase (COG0008; EC 6.1.1.17): THEIN_RS06725 (WP_013907931.1, 469 aa)
  tRNA(Glu) + L-glutamate + ATP = L-glutamyl-tRNA(Glu) + AMP + diphosphate
- HemA, Glutamyl-tRNA reductase (COG0373; EC 1.2.1.70): THEIN_RS07185 (WP_013908022.1, 451 aa)
  (S)-4-amino-5-oxopentanoate + tRNA(Glu) + NADP(+) = L-glutamyl-tRNA(Glu) + NADPH + H(+)
- HemL, Glutamate-1-semialdehyde aminotransferase (COG0001; EC 5.4.3.8): THEIN_RS00305 (WP_013906692.1, 428 aa)
  (S)-4-amino-5-oxopentanoate = 5-aminolevulinate
- HemB, Delta-aminolevulinic acid dehydratase (porphobilinogen synthase) (COG0113; EC 4.2.1.24): THEIN_RS08575 (WP_013908282.1, 324 aa)
  2 5-aminolevulinate = porphobilinogen + 2 H2O + H(+)
- HemC, Porphobilinogen deaminase (COG0181; EC 2.5.1.61): THEIN_RS04415 (WP_013907492.1, 309 aa)
  4 porphobilinogen + H2O = hydroxymethylbilane + 4 NH4(+)
- HemD, Uroporphyrinogen-III synthase (COG1587; EC 4.2.1.75): THEIN_RS04420 (WP_013907493.1, 502 aa)
  hydroxymethylbilane = uroporphyrinogen III + H2O
- HemN, Coproporphyrinogen III oxidase, SAM-dependent (COG0635; EC 1.3.98.3): THEIN_RS08740 (WP_013908313.1, 379 aa)
  coproporphyrinogen III + 2 S-adenosyl-L-methionine = protoporphyrinogen IX + 2 5'-deoxyadenosine + 2 L-methionine + 2 CO2
- CysG2, Siroheme synthase (precorrin-2 oxidase/ferrochelatase domain) (COG1648; EC 1.3.1.76): THEIN_RS00890 (WP_013906809.1, 213 aa)
  precorrin-2 + NAD(+) = sirohydrochlorin + NADH + 2 H(+)
Not found in this genome: HemE (COG0407), HemF (COG0408), FldA (COG0716), HemY (COG1232), HemJ (COG1981), HemH (COG0276)

Pathway or system: Heme biosynthesis.
